Target: Rundc3b
Organism: Mus musculus (translated from human by orthology)
Evidence: text mining, prediction, high-throughput screens or automatic expansion of pathway diagrams; not curated as such by hand
Identifier: D3YUQ5

Text-mined or predicted regulation:
1. E2f4 (Transcription factor E2F4) regulates transcription of Rundc3b [HTRIdb, PAZAR, DoRothEA confidence D; PMID 17531812]
2. Transcription factors without a cited paper, each regulates transcription of Rundc3b: Ctcf, E2f1, Egr1, Foxa1, Gata3, Hnf4a, Spi1, Tfap2c [PAZAR, DoRothEA confidence D]